Organism: Trueperella bernardiae. Proteins placed by automatic annotation (unreviewed entries).

Sub-pathway: D-glyceraldehyde 3-phosphate and acetaldehyde from 2-deoxy-alpha-D-ribose 1-phosphate
Step 2 of 2: deoxyribose-phosphate aldolase (EC 4.1.2.4). Genes: deoC (AQZ59_01385, A0A0W1KID7)
  2-deoxy-D-ribose 5-phosphate = D-glyceraldehyde 3-phosphate + acetaldehyde [RHEA:12821]

Pathway: 2-deoxy-D-ribose 1-phosphate degradation (carbohydrate degradation) in Trueperella bernardiae.
